Pathway: Glyoxylate and dicarboxylate metabolism - Streptomyces castrisilvae
KEGG pathway scat00630
Organism: Streptomyces castrisilvae (Prokaryotes > Bacteria > Actinomycetota > Streptomyces)
Genes are placed on KEGG's reference pathway by orthology. The organism may not use every step.
Only part of this genome's gene assignments is listed here.
Class: Metabolism > Carbohydrate metabolism

[Propanoyl-CoA metabolism, propanoyl-CoA => succinyl-CoA (module M00741, partly present)]
(1) Propanoyl-CoA => (S)-Methylmalonyl-CoA. Reaction R01859.
(2) (S)-Methylmalonyl-CoA => (R)-Methylmalonyl-CoA. (R)-Methylmalonyl-CoA <=> (S)-Methylmalonyl-CoA (R02765, EC 5.1.99.1). Catalysed by methylmalonyl-CoA/ethylmalonyl-CoA epimerase: mce (P8A18_24180).
(3) (R)-Methylmalonyl-CoA <=> Succinyl-CoA (R00833, EC 5.4.99.2). Catalysed by methylmalonyl-CoA mutase: mutA (P8A18_01195), scpA (P8A18_01200).

[Further reactions]
(2S)-Ethylmalonyl-CoA <=> (2R)-Ethylmalonyl-CoA (R09979, EC 5.1.99.1). Catalysed by methylmalonyl-CoA/ethylmalonyl-CoA epimerase: mce.
2-Phosphoglycolate => Glycolate. 2-Phosphoglycolate + H2O <=> Glycolate + Orthophosphate (R01334, EC 3.1.3.18). Catalysed by phosphoglycolate phosphatase: P8A18_19040.
Glycolate + Oxygen <=> Glyoxylate + Hydrogen peroxide (R00475, EC 1.1.3.15). Catalysed by glycolate dehydrogenase FAD-linked subunit: P8A18_11695.
Glycine => L-Serine. 5,10-Methylenetetrahydrofolate + Glycine + H2O <=> Tetrahydrofolate + L-Serine (R00945, EC 2.1.2.1). Catalysed by glycine hydroxymethyltransferase: glyA (P8A18_23910), glyA (P8A18_24530).
Glycine => Ammonia. Glycine + Tetrahydrofolate + NAD+ <=> 5,10-Methylenetetrahydrofolate + Ammonia + CO2 + NADH + H+ (R01221, EC 1.4.1.27). Catalysed by glycine cleavage system P protein (glycine dehydrogenase): gcvP (P8A18_03650); dihydrolipoyl dehydrogenase: lpdA (P8A18_08050), lpdA (P8A18_27705); glycine cleavage system T protein (aminomethyltransferase): gcvT (P8A18_24540); glycine cleavage system H protein: gcvH (P8A18_24535).
Citrate <=> cis-Aconitate. Citrate <=> cis-Aconitate + H2O (R01325, EC 4.2.1.3). Catalysed by aconitate hydratase A / 2-methylisocitrate dehydratase: acnA (P8A18_27275).
cis-Aconitate <=> Isocitrate. Isocitrate <=> cis-Aconitate + H2O (R01900, EC 4.2.1.3). Catalysed by aconitate hydratase A / 2-methylisocitrate dehydratase: acnA.
(S)-Malate <=> Glyoxylate. (S)-Malate + CoA <=> Acetyl-CoA + H2O + Glyoxylate (R00472, EC 2.3.3.9). Catalysed by malate synthase: aceB (P8A18_28615).
L-Glutamate => L-threo-3-Methylaspartate. L-threo-3-Methylaspartate <=> L-Glutamate (R00262, EC 5.4.99.1). Catalysed by methylaspartate mutase sigma subunit: P8A18_22285; methylaspartate mutase epsilon subunit: P8A18_28845.
Glyoxylate => 2-Hydroxy-3-oxopropanoate. 2 Glyoxylate <=> 2-Hydroxy-3-oxopropanoate + CO2 (R00013, EC 4.1.1.47). Catalysed by tartronate-semialdehyde synthase: gcl (P8A18_28420).
Glycolate => Glyoxylate. Glycolate + Acceptor <=> Glyoxylate + Reduced acceptor (R00476, EC 1.1.99.14). Catalysed by glycolate dehydrogenase FAD-linked subunit: P8A18_11695.
L-Glutamate => L-Glutamine. ATP + L-Glutamate + Ammonia <=> ADP + Orthophosphate + L-Glutamine (R00253, EC 6.3.1.2). Catalysed by glutamine synthetase: glnA (P8A18_08130).
Hydroxypyruvate <=> 2-Hydroxy-3-oxopropanoate (R01394, EC 5.3.1.22). Catalysed by hydroxypyruvate isomerase: P8A18_28490.
D-Glycerate => 2-Phospho-D-glycerate. D-Glycerate + ATP <=> 2-Phospho-D-glycerate + ADP (R08572, EC 2.7.1.165). Catalysed by glycerate 2-kinase: P8A18_29440.
Acetate => Acetyl-CoA. ATP + Acetate + CoA <=> AMP + Diphosphate + Acetyl-CoA (R00235, EC 6.2.1.1). Catalysed by acetyl-CoA synthetase: acs (P8A18_14910).
4-Hydroxy-2-oxoglutarate <=> Pyruvate + Glyoxylate (R00470, EC 4.1.3.42). Catalysed by 2-dehydro-3-deoxyphosphogluconate aldolase / (4S)-4-hydroxy-2-oxoglutarate aldolase: eda (P8A18_08680).
N-Formylderivatives => Formate. 10-Formyltetrahydrofolate + H2O <=> Formate + Tetrahydrofolate (R00944, EC 3.5.1.10). Catalysed by formyltetrahydrofolate deformylase: purU (P8A18_19660).

[Modules complete in this genome]
Glycine cleavage system (M00621)
